Organism: Candidatus Nanopelagicus limnae. Proteins placed by automatic annotation (unreviewed entries).

Sub-pathway: FAD from FMN
Step 1 of 1: FAD synthase (EC 2.7.7.2); riboflavin kinase (EC 2.7.1.26). Genes: B1s21122_04385 (A0A249JYH6)
  FMN + ATP + H(+) = FAD + diphosphate [RHEA:17237]
  riboflavin + ATP = FMN + ADP + H(+) [RHEA:14357]

Pathway: FAD biosynthesis (cofactor biosynthesis) in Candidatus Nanopelagicus limnae.
